# Protein modification > phosphorylation > CMGC protein kinase superfamily > protein kinase (DYRK)

Organism: Petunia axillaris
Source: MapMan bin assignment (PLAZA 5.0)

Genes assigned to this bin (5):
Peaxi162Scf00171g00735, Peaxi162Scf00382g00219, Peaxi162Scf00516g00432, Peaxi162Scf00643g00647, Peaxi162Scf00825g00311

Identifier: 18.4.3.3
Parent bin: Protein modification > phosphorylation > CMGC protein kinase superfamily
